# Pentose phosphate pathway - Methylobacterium radiodurans
KEGG pathway meti00030
Organism: Methylobacterium radiodurans (Prokaryotes > Bacteria > Alphaproteobacteria > Methylobacterium)
The steps and any description are KEGG's general ones. This genome's genes are matched to them by orthology.
Class: Metabolism > Carbohydrate metabolism

[Pentose phosphate pathway (Pentose phosphate cycle) (module M00004, complete in this genome)]
1) beta-D-Glucose 6-phosphate => D-Glucono-1,5-lactone 6-phosphate. beta-D-Glucose 6-phosphate + NADP+ <=> D-Glucono-1,5-lactone 6-phosphate + NADPH + H+ (R02736, EC 1.1.1.363, 1.1.1.49). Catalysed by glucose-6-phosphate 1-dehydrogenase: zwf (DK427_03520), DK427_03090. Alternatively: beta-D-Glucose 6-phosphate + NAD+ <=> D-Glucono-1,5-lactone 6-phosphate + NADH + H+ (R10907, EC 1.1.1.363). Catalysed by glucose-6-phosphate 1-dehydrogenase: zwf, DK427_03090.
2) D-Glucono-1,5-lactone 6-phosphate => 6-Phospho-D-gluconate. D-Glucono-1,5-lactone 6-phosphate + H2O <=> 6-Phospho-D-gluconate (R02035, EC 3.1.1.31). Catalysed by 6-phosphogluconolactonase: pgl (DK427_15835).
3) 6-Phospho-D-gluconate => D-Ribulose 5-phosphate. 6-Phospho-D-gluconate + NADP+ <=> D-Ribulose 5-phosphate + CO2 + NADPH + H+ (R01528, EC 1.1.1.44). Catalysed by 6-phosphogluconate dehydrogenase: gnd (DK427_15840). Alternatively: 6-Phospho-D-gluconate + NAD+ <=> D-Ribulose 5-phosphate + CO2 + NADH + H+ (R10221, EC 1.1.1.343). Catalysed by 6-phosphogluconate dehydrogenase: gnd.
4) D-Ribulose 5-phosphate <=> D-Xylulose 5-phosphate (R01529, EC 5.1.3.1). Catalysed by ribulose-phosphate 3-epimerase: DK427_03415.
5) From the product of step 3: D-Ribulose 5-phosphate <=> D-Ribose 5-phosphate. D-Ribose 5-phosphate <=> D-Ribulose 5-phosphate (R01056, EC 5.3.1.6). Catalysed by ribose 5-phosphate isomerase A: DK427_10730.
6) D-Ribose 5-phosphate + D-Xylulose 5-phosphate <=> Sedoheptulose 7-phosphate + D-Glyceraldehyde 3-phosphate. Sedoheptulose 7-phosphate + D-Glyceraldehyde 3-phosphate <=> D-Ribose 5-phosphate + D-Xylulose 5-phosphate (R01641, EC 2.2.1.1). Catalysed by transketolase: tkt (DK427_15850).
7) Sedoheptulose 7-phosphate + D-Glyceraldehyde 3-phosphate <=> D-Erythrose 4-phosphate + D-Fructose 6-phosphate (R08575, EC 2.2.1.2). Catalysed by transaldolase / glucose-6-phosphate isomerase: tal (DK427_15845).
8) D-Erythrose 4-phosphate + D-Xylulose 5-phosphate <=> D-Fructose 6-phosphate + D-Glyceraldehyde 3-phosphate. D-Fructose 6-phosphate + D-Glyceraldehyde 3-phosphate <=> D-Erythrose 4-phosphate + D-Xylulose 5-phosphate (R01067, EC 2.2.1.1). Catalysed by transketolase: tkt.
9) D-Fructose 6-phosphate <=> alpha-D-Glucose 6-phosphate. alpha-D-Glucose 6-phosphate <=> D-Fructose 6-phosphate (R13199, EC 5.3.1.9). Catalysed by transaldolase / glucose-6-phosphate isomerase: tal.
10) alpha-D-Glucose 6-phosphate <=> beta-D-Glucose 6-phosphate (R02739, EC 5.3.1.9). Catalysed by transaldolase / glucose-6-phosphate isomerase: tal.

[Entner-Doudoroff pathway, glucose-6P => glyceraldehyde-3P + pyruvate (module M00008, complete in this genome)]
1) beta-D-Glucose 6-phosphate => D-Glucono-1,5-lactone 6-phosphate. Reaction R02736 (zwf, DK427_03090), as in step 1 of module M00004.
2) D-Glucono-1,5-lactone 6-phosphate => 6-Phospho-D-gluconate. Reaction R02035 (pgl), as in step 2 of module M00004.
3) 6-Phospho-D-gluconate => 2-Dehydro-3-deoxy-6-phospho-D-gluconate. 6-Phospho-D-gluconate <=> 2-Dehydro-3-deoxy-6-phospho-D-gluconate + H2O (R02036, EC 4.2.1.12). Catalysed by phosphogluconate dehydratase: DK427_14450.
4) 2-Dehydro-3-deoxy-6-phospho-D-gluconate <=> D-Glyceraldehyde 3-phosphate + Pyruvate (R05605, EC 4.1.2.14). Catalysed by 2-dehydro-3-deoxyphosphogluconate aldolase / (4S)-4-hydroxy-2-oxoglutarate aldolase: DK427_14445.

[Further reactions]
  D-Fructose 1,6-bisphosphate <=> D-Glyceraldehyde 3-phosphate. D-Fructose 1,6-bisphosphate <=> Glycerone phosphate + D-Glyceraldehyde 3-phosphate (R01068, EC 4.1.2.13). Catalysed by fructose-bisphosphate aldolase, class II: DK427_01315.
  D-Ribose 5-phosphate <=> 5-Phospho-alpha-D-ribose 1-diphosphate. ATP + D-Ribose 5-phosphate <=> AMP + 5-Phospho-alpha-D-ribose 1-diphosphate (R01049, EC 2.7.6.1). Catalysed by ribose-phosphate pyrophosphokinase: DK427_17060.
  D-Xylulose 5-phosphate => D-Glyceraldehyde 3-phosphate. D-Xylulose 5-phosphate + Orthophosphate <=> Acetyl phosphate + D-Glyceraldehyde 3-phosphate + H2O (R01621, EC 4.1.2.9). Catalysed by xylulose-5-phosphate/fructose-6-phosphate phosphoketolase: DK427_11880.
  D-Fructose 1,6-bisphosphate => D-Fructose 6-phosphate. D-Fructose 1,6-bisphosphate + H2O <=> D-Fructose 6-phosphate + Orthophosphate (R00762, EC 3.1.3.11). Catalysed by fructose-1,6-bisphosphatase I: DK427_03425; fructose-1,6-bisphosphatase II / sedoheptulose-1,7-bisphosphatase: glpX (DK427_18915).
  alpha-D-Glucose 6-phosphate <=> beta-D-Fructose 6-phosphate (R02740, EC 5.3.1.9). Catalysed by transaldolase / glucose-6-phosphate isomerase: tal.
  D-Gluconic acid => 6-Phospho-D-gluconate. ATP + D-Gluconic acid <=> ADP + 6-Phospho-D-gluconate (R01737, EC 2.7.1.12). Catalysed by gluconokinase: DK427_14390.
  D-Glycerate => 2-Phospho-D-glycerate. D-Glycerate + ATP <=> 2-Phospho-D-glycerate + ADP (R08572, EC 2.7.1.165). Catalysed by glycerate 2-kinase: DK427_08970, DK427_04360, DK427_21155.
  D-Glucono-1,5-lactone => D-Gluconic acid. D-Glucono-1,5-lactone + H2O <=> D-Gluconic acid (R01519, EC 3.1.1.17). Catalysed by gluconolactonase: DK427_09295, DK427_25145, DK427_22290.
  alpha-D-Ribose 1-phosphate <=> D-Ribose 5-phosphate (R01057, EC 5.4.2.2, 5.4.2.7). Catalysed by phosphoglucomutase: DK427_02605; phosphopentomutase: DK427_25525.
  2-Deoxy-D-ribose 1-phosphate <=> 2-Deoxy-D-ribose 5-phosphate (R02749, EC 5.4.2.7). Catalysed by phosphopentomutase: DK427_25525.
  2-Deoxy-D-ribose 5-phosphate <=> D-Glyceraldehyde 3-phosphate. 2-Deoxy-D-ribose 5-phosphate <=> D-Glyceraldehyde 3-phosphate + Acetaldehyde (R01066, EC 4.1.2.4). Catalysed by deoxyribose-phosphate aldolase: deoC (DK427_01170).

[Modules complete in this genome]
  Pentose phosphate pathway (Pentose phosphate cycle) (M00004)
  PRPP biosynthesis, ribose-5P => PRPP (M00005)
  Pentose phosphate pathway, oxidative phase, glucose-6P => ribulose-5P (M00006)
  Pentose phosphate pathway, non-oxidative phase, fructose-6P => ribose-5P (M00007)
  Entner-Doudoroff pathway, glucose-6P => glyceraldehyde-3P + pyruvate (M00008)
